Organism: Streptomyces himalayensis subsp. aureolus. Proteins placed by automatic annotation (unreviewed entries).

Sub-pathway: N(2)-acetyl-L-ornithine from L-glutamate
Step 1 of 4: amino-acid N-acetyltransferase (EC 2.3.1.1); glutamate N-acetyltransferase (EC 2.3.1.35). Genes: argJ (H1V43_14110, A0A7W2D0L0)
  L-glutamate + acetyl-CoA = N-acetyl-L-glutamate + CoA + H(+) [RHEA:24292]
  N(2)-acetyl-L-ornithine + L-glutamate = N-acetyl-L-glutamate + L-ornithine [RHEA:15349]
Step 2 of 4: acetylglutamate kinase (EC 2.7.2.8). Genes: argB (H1V43_14105, A0A7W2D0S7)
  N-acetyl-L-glutamate + ATP = N-acetyl-L-glutamyl 5-phosphate + ADP [RHEA:14629]
Step 3 of 4: N-acetyl-gamma-glutamyl-phosphate reductase (EC 1.2.1.38). Genes: argC (H1V43_14115, A0A7W2D0L9)
  N-acetyl-L-glutamate 5-semialdehyde + phosphate + NADP(+) = N-acetyl-L-glutamyl 5-phosphate + NADPH + H(+) [RHEA:21588]
Step 4 of 4: acetylornithine transaminase (EC 2.6.1.11). Genes: argD (H1V43_14100, A0A7W2D0K8)
  N(2)-acetyl-L-ornithine + 2-oxoglutarate = N-acetyl-L-glutamate 5-semialdehyde + L-glutamate [RHEA:18049]

Sub-pathway: carbamoyl phosphate from bicarbonate
Step 1 of 1: carbamoyl-phosphate synthase (glutamine-hydrolyzing) (EC 6.3.5.5). Genes: carA (H1V43_12100, A0A7W2D022)
  hydrogencarbonate + L-glutamine + 2 ATP + H2O = carbamoyl phosphate + L-glutamate + 2 ADP + phosphate + 2 H(+) [RHEA:18633]
  L-glutamine + H2O = L-glutamate + NH4(+) [RHEA:15889]
Step 1 of 1: carbamoyl-phosphate synthase (glutamine-hydrolyzing) (EC 6.3.5.5); carbamoyl-phosphate synthase (ammonia) (EC 6.3.4.16). Genes: carB (H1V43_12095, A0A7W2CZU3)
  hydrogencarbonate + L-glutamine + 2 ATP + H2O = carbamoyl phosphate + L-glutamate + 2 ADP + phosphate + 2 H(+) [RHEA:18633]
  hydrogencarbonate + NH4(+) + 2 ATP = carbamoyl phosphate + 2 ADP + phosphate + 2 H(+) [RHEA:18029]

Sub-pathway: L-arginine from L-ornithine and carbamoyl phosphate
Step 2 of 3: argininosuccinate synthase (EC 6.3.4.5). Genes: argG (H1V43_14045, A0A7W2D117), H1V43_12445 (A0A7W2HFP3)
  L-citrulline + L-aspartate + ATP = 2-(N(omega)-L-arginino)succinate + AMP + diphosphate + H(+) [RHEA:10932]
Step 3 of 3: argininosuccinate lyase (EC 4.3.2.1). Genes: argH (H1V43_14040, A0A7W2D0K7)
  2-(N(omega)-L-arginino)succinate = fumarate + L-arginine [RHEA:24020]

Not placed at a step:
Other members. Genes: argR (H1V43_14095, A0A7W2D0F8), H1V43_21820 (A0A7W2D3J9)

Pathway: L-arginine biosynthesis (amino-acid biosynthesis) in Streptomyces himalayensis subsp. aureolus.
